A KEGG organism pathway
Organism: Rhodococcus gordoniae (Prokaryotes > Bacteria > Actinomycetota > Rhodococcus)
The steps and any description are KEGG's general ones. This genome's genes are matched to them by orthology.

Reactions:
- OPC8-CoA => trans-2-Enoyl-OPC8-CoA. OPC8-CoA + FAD <=> trans-2-Enoyl-OPC8-CoA + FADH2 (R07888, EC 1.3.3.6). Catalysed by acyl-CoA oxidase: NMQ04_16075.
- 3-Oxo-OPC8-CoA => OPC6-CoA. OPC6-CoA + Acetyl-CoA <=> CoA + 3-Oxo-OPC8-CoA (R07891, EC 2.3.1.16). Catalysed by acetyl-CoA acyltransferase: NMQ04_00705, NMQ04_02635, NMQ04_02855, NMQ04_08070, NMQ04_20210, NMQ04_22540, NMQ04_22570.
- OPC6-CoA => trans-2-Enoyl-OPC6-CoA. OPC6-CoA + FAD <=> trans-2-Enoyl-OPC6-CoA + FADH2 (R07892, EC 1.3.3.6). Catalysed by acyl-CoA oxidase: NMQ04_16075.
- 3-Oxo-OPC6-CoA => OPC4-CoA. OPC4-CoA + Acetyl-CoA <=> CoA + 3-Oxo-OPC6-CoA (R07895, EC 2.3.1.16). Catalysed by acetyl-CoA acyltransferase: NMQ04_00705, NMQ04_02635, NMQ04_02855, NMQ04_08070, NMQ04_20210, NMQ04_22540, NMQ04_22570.
- OPC4-CoA => trans-2-Enoyl-OPC4-CoA. OPC4-CoA + FAD <=> trans-2-Enoyl-OPC4-CoA + FADH2 (R07896, EC 1.3.3.6). Catalysed by acyl-CoA oxidase: NMQ04_16075.
- 3-Oxo-OPC4-CoA => (+)-7-Isojasmonic acid CoA. (+)-7-Isojasmonic acid CoA + Acetyl-CoA <=> CoA + 3-Oxo-OPC4-CoA (R07899, EC 2.3.1.16). Catalysed by acetyl-CoA acyltransferase: NMQ04_00705, NMQ04_02635, NMQ04_02855, NMQ04_08070, NMQ04_20210, NMQ04_22540, NMQ04_22570.

Compounds on the reference map, across all species:
Phosphatidylcholine; (9S,13S,15Z)-12-Oxophyto-10,15-dienoate; (9Z,15Z)-(13S)-12,13-Epoxyoctadeca-9,11,15-trienoic acid; (9S,13S,15Z)-12-Oxo-10,11-dihydrophyto-15-enoate; 13(S)-HPOT; (9Z,12Z,15Z)-Octadecatrienoic acid; (-)-Jasmonic acid; 3-Hexenol; Methyl jasmonate; Stearidonic acid; Traumatic acid; Traumatin; 3-Hexenal; 12-Oxo-9(Z)-dodecenoic acid; 13(S)-HOT; (+)-7-Isojasmonic acid; (+)-7-Isomethyljasmonate; Etherolenic acid; Colnelenic acid; 9(S)-HPOT; 9-Oxononanoic acid; 3,6-Nonadienal; 9,10-EOT; 10-OPDA; 9(S)-HOT; OPC8-CoA; trans-2-Enoyl-OPC8-CoA; 3-Oxo-OPC8-CoA; OPC6-CoA; trans-2-Enoyl-OPC6-CoA; 3-Oxo-OPC6-CoA; OPC4-CoA; trans-2-Enoyl-OPC4-CoA; 3-Oxo-OPC4-CoA; (+)-7-Isojasmonic acid CoA; 2(R)-HPOT; 2(R)-HOT; Heptadecatrienal; Norlinolenic acid; Volicitin; 17-Hydroxylinolenic acid; (3Z)-Hex-3-en-1-yl acetate; 9-Hydroxy-12-oxo-10(E),15(Z)-octadecadienoic acid; 9-Hydroxy-12-oxo-15(Z)-octadecenoic acid

The pathway described above: alpha-Linolenic acid metabolism - Rhodococcus gordoniae
KEGG pathway rgor00592
Class: Metabolism > Lipid metabolism
